Protoporphyrin-IX biosynthesis in Clostridium liquoris

Class: Porphyrin-containing compound metabolism. Proteins placed by automatic annotation (unreviewed entries).

Sub-pathway: 5-aminolevulinate from L-glutamyl-tRNA(Glu)
Step 1 of 2: glutamyl-tRNA reductase (EC 1.2.1.70). Genes: hemA (CLLI_17090, A0A2T0B333)
  (S)-4-amino-5-oxopentanoate + tRNA(Glu) + NADP(+) = L-glutamyl-tRNA(Glu) + NADPH + H(+) [RHEA:12344]
Step 2 of 2: glutamate-1-semialdehyde 2,1-aminomutase (EC 5.4.3.8). Genes: hemL (CLLI_17040, A0A2T0B3E1)
  (S)-4-amino-5-oxopentanoate = 5-aminolevulinate [RHEA:14265]

Sub-pathway: coproporphyrinogen-III from 5-aminolevulinate
Step 1 of 4: porphobilinogen synthase (EC 4.2.1.24). Genes: hemB (CLLI_17050, A0A2T0B306)
  2 5-aminolevulinate = porphobilinogen + 2 H2O + H(+) [RHEA:24064]
